Organism: Physcomitrium patens
Source: MapMan bin assignment (MapMan 3, cosmoss V1.6)

Genes assigned to this bin (8):
Pp1s104_88V6.1, Pp1s104_88V6.2, Pp1s104_88V6.3, Pp1s104_88V6.4, Pp1s50_50V6.1, Pp1s89_161V6.1, Pp1s89_161V6.2, Pp1s89_161V6.3

MapMan bin: glycolysis > cytosolic branch > aldolase
Identifier: 4.1.11
Parent bin: glycolysis > cytosolic branch
